Organism: Phaseolus vulgaris
Source: PlantRegMap
Method: promoter scan with the factor's binding motif, no further support

Genes with the motif in their promoter (1135):
Phvul.001G010100, Phvul.001G012700, Phvul.001G015200, Phvul.001G020700, Phvul.001G022300, Phvul.001G025900, Phvul.001G027900, Phvul.001G031200, Phvul.001G034200, Phvul.001G034300, Phvul.001G036100, Phvul.001G036400, Phvul.001G039800, Phvul.001G042600, Phvul.001G044200, Phvul.001G044400, Phvul.001G048500, Phvul.001G053200, Phvul.001G053500, Phvul.001G058000, Phvul.001G063000, Phvul.001G063200, Phvul.001G065400, Phvul.001G068500, Phvul.001G069300,
Phvul.001G070800, Phvul.001G071500, Phvul.001G074200, Phvul.001G076700, Phvul.001G079000, Phvul.001G079600, Phvul.001G080700, Phvul.001G082000, Phvul.001G087000, Phvul.001G087600, Phvul.001G090700, Phvul.001G093100, Phvul.001G095400, Phvul.001G095500, Phvul.001G095900, Phvul.001G096100, Phvul.001G098200, Phvul.001G099900, Phvul.001G100100, Phvul.001G100400, Phvul.001G101500, Phvul.001G103000, Phvul.001G108500, Phvul.001G116500, Phvul.001G117300,
Phvul.001G117900, Phvul.001G118700, Phvul.001G123700, Phvul.001G124700, Phvul.001G129600, Phvul.001G130900, Phvul.001G134500, Phvul.001G136800, Phvul.001G140900, Phvul.001G143600, Phvul.001G145800, Phvul.001G146300, Phvul.001G147100, Phvul.001G155100, Phvul.001G156500, Phvul.001G157200, Phvul.001G158600, Phvul.001G160500, Phvul.001G166200, Phvul.001G168800, Phvul.001G170200, Phvul.001G170800, Phvul.001G173000, Phvul.001G175500, Phvul.001G179400,
Phvul.001G180400, Phvul.001G181000, Phvul.001G187800, Phvul.001G188800, Phvul.001G192800, Phvul.001G194100, Phvul.001G194900, Phvul.001G196700, Phvul.001G197700, Phvul.001G197900, Phvul.001G198200, Phvul.001G198300, Phvul.001G199900, Phvul.001G208100, Phvul.001G209000, Phvul.001G213500, Phvul.001G214000, Phvul.001G215800, Phvul.001G219500, Phvul.001G221800, Phvul.001G222300, Phvul.001G224900, Phvul.001G226300, Phvul.001G226800, Phvul.001G229500,
Phvul.001G231800, Phvul.001G239900, Phvul.001G240900, Phvul.001G241200, Phvul.001G245500, Phvul.001G250500, Phvul.001G251300, Phvul.001G251700, Phvul.001G253500, Phvul.001G256300, Phvul.001G256700, Phvul.001G258000, Phvul.001G259000, Phvul.001G259800, Phvul.001G264400, Phvul.002G000200, Phvul.002G000600, Phvul.002G001700, Phvul.002G002000, Phvul.002G006200, Phvul.002G007800, Phvul.002G012800, Phvul.002G013700, Phvul.002G017500, Phvul.002G018200,
Phvul.002G019900, Phvul.002G020200, Phvul.002G023000, Phvul.002G025000, Phvul.002G030200, Phvul.002G032700, Phvul.002G033000, Phvul.002G036000, Phvul.002G039000, Phvul.002G039200, Phvul.002G040800, Phvul.002G041300, Phvul.002G041400, Phvul.002G046900, Phvul.002G048300, Phvul.002G053500, Phvul.002G055500, Phvul.002G060600, Phvul.002G062500, Phvul.002G067600, Phvul.002G068200, Phvul.002G074600, Phvul.002G078300, Phvul.002G081800, Phvul.002G081900,
Phvul.002G082800, Phvul.002G085700, Phvul.002G086900, Phvul.002G092400, Phvul.002G100700, Phvul.002G102300, Phvul.002G104000, Phvul.002G106000, Phvul.002G109400, Phvul.002G111000, Phvul.002G127800, Phvul.002G129500, Phvul.002G130000, Phvul.002G130700, Phvul.002G130800, Phvul.002G134600, Phvul.002G137400, Phvul.002G144200, Phvul.002G146100, Phvul.002G147500, Phvul.002G155000, Phvul.002G157400, Phvul.002G157900, Phvul.002G158800, Phvul.002G163200,
Phvul.002G164600, Phvul.002G165000, Phvul.002G167400, Phvul.002G169200, Phvul.002G170800, Phvul.002G171800, Phvul.002G173300, Phvul.002G176600, Phvul.002G188700, Phvul.002G193500, Phvul.002G194900, Phvul.002G196400, Phvul.002G196600, Phvul.002G200100, Phvul.002G200900, Phvul.002G208000, Phvul.002G208700, Phvul.002G209500, Phvul.002G210100, Phvul.002G211600, Phvul.002G212500, Phvul.002G214600, Phvul.002G218600, Phvul.002G220600, Phvul.002G222100,
Phvul.002G223000, Phvul.002G224400, Phvul.002G228400, Phvul.002G231000, Phvul.002G235900, Phvul.002G237000, Phvul.002G237900, Phvul.002G239600, Phvul.002G242500, Phvul.002G245900, Phvul.002G247400, Phvul.002G247900, Phvul.002G252900, Phvul.002G262100, Phvul.002G263700, Phvul.002G267600, Phvul.002G267700, Phvul.002G267900, Phvul.002G269500, Phvul.002G272000, Phvul.002G272800, Phvul.002G276500, Phvul.002G277800, Phvul.002G280400, Phvul.002G293100,
Phvul.002G293200, Phvul.002G293900, Phvul.002G295300, Phvul.002G299800, Phvul.002G303900, Phvul.002G304800, Phvul.002G305700, Phvul.002G308600, Phvul.002G310500, Phvul.002G314100, Phvul.002G317600, Phvul.002G318100, Phvul.002G322100, Phvul.002G324300, Phvul.002G326600, Phvul.002G328100, Phvul.002G328800, Phvul.002G329000, Phvul.002G330200, Phvul.002G331800, Phvul.002G333100, Phvul.003G003600, Phvul.003G006000, Phvul.003G006800, Phvul.003G010700,
Phvul.003G012800, Phvul.003G019000, Phvul.003G021900, Phvul.003G022500, Phvul.003G023500, Phvul.003G024700, Phvul.003G027300, Phvul.003G029700, Phvul.003G033400, Phvul.003G035100, Phvul.003G037400, Phvul.003G038300, Phvul.003G039500, Phvul.003G041200, Phvul.003G044900, Phvul.003G048300, Phvul.003G051100, Phvul.003G051200, Phvul.003G051600, Phvul.003G055700, Phvul.003G056300, Phvul.003G058000, Phvul.003G058500, Phvul.003G060300, Phvul.003G060700,
Phvul.003G061300, Phvul.003G063200, Phvul.003G065800, Phvul.003G066300, Phvul.003G066500, Phvul.003G071300, Phvul.003G076000, Phvul.003G076100, Phvul.003G077400, Phvul.003G078200, Phvul.003G080400, Phvul.003G080800, Phvul.003G081000, Phvul.003G081900, Phvul.003G083900, Phvul.003G085300, Phvul.003G086000, Phvul.003G088600, Phvul.003G089500, Phvul.003G098700, Phvul.003G099900, Phvul.003G103600, Phvul.003G104900, Phvul.003G105000, Phvul.003G109000,
Phvul.003G113600, Phvul.003G115900, Phvul.003G116200, Phvul.003G119200, Phvul.003G120000, Phvul.003G120200, Phvul.003G124600, Phvul.003G126600, Phvul.003G129000, Phvul.003G140200, Phvul.003G140500, Phvul.003G141700, Phvul.003G143700, Phvul.003G152900, Phvul.003G155900, Phvul.003G163300, Phvul.003G167700, Phvul.003G168600, Phvul.003G169800, Phvul.003G170900, Phvul.003G171200, Phvul.003G174100, Phvul.003G174500, Phvul.003G175000, Phvul.003G176400,
Phvul.003G180800, Phvul.003G184600, Phvul.003G184700, Phvul.003G185900, Phvul.003G186300, Phvul.003G190500, Phvul.003G190800, Phvul.003G192900, Phvul.003G197600, Phvul.003G198300, Phvul.003G199200, Phvul.003G199900, Phvul.003G202500, Phvul.003G204900, Phvul.003G205800, Phvul.003G209400, Phvul.003G210500, Phvul.003G211500, Phvul.003G212000, Phvul.003G213200, Phvul.003G213800, Phvul.003G217100, Phvul.003G218800, Phvul.003G219500, Phvul.003G220900,
Phvul.003G222400, Phvul.003G222600, Phvul.003G222900, Phvul.003G224300, Phvul.003G224400, Phvul.003G229400, Phvul.003G230300, Phvul.003G230900, Phvul.003G233200, Phvul.003G242800, Phvul.003G245700, Phvul.003G246200, Phvul.003G248500, Phvul.003G251700, Phvul.003G260200, Phvul.003G262300, Phvul.003G262800, Phvul.003G263400, Phvul.003G267700, Phvul.003G270600, Phvul.003G272600, Phvul.003G274900, Phvul.003G275900, Phvul.003G276400, Phvul.003G277700,
Phvul.003G279600, Phvul.003G282100, Phvul.003G284300, Phvul.003G286400, Phvul.003G287600, Phvul.003G288800, Phvul.003G289700, Phvul.003G295300, Phvul.004G003400, Phvul.004G008200, Phvul.004G011700, Phvul.004G013500, Phvul.004G014100, Phvul.004G016500, Phvul.004G018300, Phvul.004G022000, Phvul.004G023200, Phvul.004G026400, Phvul.004G039300, Phvul.004G044000, Phvul.004G046400, Phvul.004G047300, Phvul.004G048000, Phvul.004G050100, Phvul.004G051900,
Phvul.004G054200, Phvul.004G054300, Phvul.004G054800, Phvul.004G055000, Phvul.004G055900, Phvul.004G056100, Phvul.004G056800, Phvul.004G059300, Phvul.004G062800, Phvul.004G064600, Phvul.004G066300, Phvul.004G066400, Phvul.004G072500, Phvul.004G076000, Phvul.004G076600, Phvul.004G079600, Phvul.004G081600, Phvul.004G081700, Phvul.004G082500, Phvul.004G085300, Phvul.004G088800, Phvul.004G092800, Phvul.004G096400, Phvul.004G097000, Phvul.004G102200,
Phvul.004G102300, Phvul.004G102500, Phvul.004G107000, Phvul.004G107200, Phvul.004G110400, Phvul.004G113100, Phvul.004G119100, Phvul.004G119900, Phvul.004G124600, Phvul.004G128100, Phvul.004G129500, Phvul.004G130000, Phvul.004G130400, Phvul.004G132500, Phvul.004G133000, Phvul.004G136700, Phvul.004G144200, Phvul.004G147800, Phvul.004G148200, Phvul.004G148300, Phvul.004G151900, Phvul.004G153200, Phvul.004G155600, Phvul.004G158100, Phvul.004G159700,
Phvul.004G162300, Phvul.004G164900, Phvul.004G167300, Phvul.004G169100, Phvul.004G173100, Phvul.004G177000, Phvul.005G000700, Phvul.005G001100, Phvul.005G001400, Phvul.005G003200, Phvul.005G004000, Phvul.005G011000, Phvul.005G012600, Phvul.005G014200, Phvul.005G019500, Phvul.005G019900, Phvul.005G025400, Phvul.005G025800, Phvul.005G025900, Phvul.005G028200, Phvul.005G029300, Phvul.005G039900, Phvul.005G045200, Phvul.005G046100, Phvul.005G046600,
Phvul.005G051200, Phvul.005G055100, Phvul.005G058400, Phvul.005G059100, Phvul.005G059700, Phvul.005G061200, Phvul.005G064400, Phvul.005G069200, Phvul.005G072800, Phvul.005G073500, Phvul.005G073600, Phvul.005G080200, Phvul.005G083300, Phvul.005G085900, Phvul.005G087000, Phvul.005G087300, Phvul.005G088900, Phvul.005G095900, Phvul.005G097200, Phvul.005G101100, Phvul.005G101500, Phvul.005G106000, Phvul.005G106600, Phvul.005G106700, Phvul.005G108300,
Phvul.005G110200, Phvul.005G112700, Phvul.005G114100, Phvul.005G117400, Phvul.005G120700, Phvul.005G124500, Phvul.005G128400, Phvul.005G131200, Phvul.005G133000, Phvul.005G143000, Phvul.005G144000, Phvul.005G144600, Phvul.005G147200, Phvul.005G148600, Phvul.005G152100, Phvul.005G156400, Phvul.005G156600, Phvul.005G159100, Phvul.005G160200, Phvul.005G160400, Phvul.005G168000, Phvul.005G168900, Phvul.005G176100, Phvul.005G176900, Phvul.005G177800,
Phvul.005G178900, Phvul.005G181700, Phvul.005G182100, Phvul.005G184400, Phvul.005G184500, Phvul.005G185100, Phvul.005G185600, Phvul.006G006500, Phvul.006G007400, Phvul.006G013300, Phvul.006G014100, Phvul.006G016200, Phvul.006G018400, Phvul.006G018900, Phvul.006G020000, Phvul.006G028700, Phvul.006G031200, Phvul.006G031400, Phvul.006G035600, Phvul.006G035800, Phvul.006G036000, Phvul.006G036600, Phvul.006G038200, Phvul.006G043200, Phvul.006G046500,
Phvul.006G047900, Phvul.006G048000, Phvul.006G048600, Phvul.006G063800, Phvul.006G067000, Phvul.006G067400, Phvul.006G070000, Phvul.006G078000, Phvul.006G079700, Phvul.006G080000, Phvul.006G080500, Phvul.006G083800, Phvul.006G087700, Phvul.006G090900, Phvul.006G091100, Phvul.006G092600, Phvul.006G097500, Phvul.006G101100, Phvul.006G107100, Phvul.006G109000, Phvul.006G110400, Phvul.006G110900, Phvul.006G112900, Phvul.006G113400, Phvul.006G116700,
Phvul.006G118100, Phvul.006G118600, Phvul.006G124300, Phvul.006G124500, Phvul.006G124600, Phvul.006G127600, Phvul.006G129600, Phvul.006G130300, Phvul.006G131800, Phvul.006G137000, Phvul.006G142400, Phvul.006G143500, Phvul.006G145300, Phvul.006G146700, Phvul.006G148400, Phvul.006G148500, Phvul.006G149000, Phvul.006G149500, Phvul.006G149600, Phvul.006G150900, Phvul.006G152900, Phvul.006G158800, Phvul.006G161300, Phvul.006G162000, Phvul.006G163100,
Phvul.006G168000, Phvul.006G168300, Phvul.006G169300, Phvul.006G170100, Phvul.006G173000, Phvul.006G178500, Phvul.006G192400, Phvul.006G195400, Phvul.006G196200, Phvul.006G197900, Phvul.006G198300, Phvul.006G199300, Phvul.006G210200, Phvul.006G210300, Phvul.006G214500, Phvul.006G218600, Phvul.006G221200, Phvul.007G000200, Phvul.007G002600, Phvul.007G002700, Phvul.007G003200, Phvul.007G003800, Phvul.007G007200, Phvul.007G008200, Phvul.007G008500,
Phvul.007G010900, Phvul.007G011300, Phvul.007G025400, Phvul.007G025700, Phvul.007G027900, Phvul.007G028300, Phvul.007G031900, Phvul.007G032900, Phvul.007G033300, Phvul.007G033600, Phvul.007G035600, Phvul.007G037600, Phvul.007G041200, Phvul.007G047000, Phvul.007G056200, Phvul.007G075000, Phvul.007G075400, Phvul.007G077200, Phvul.007G080400, Phvul.007G085500, Phvul.007G092700, Phvul.007G094900, Phvul.007G095700, Phvul.007G103700, Phvul.007G105100,
Phvul.007G105900, Phvul.007G107500, Phvul.007G109600, Phvul.007G110600, Phvul.007G110700, Phvul.007G119100, Phvul.007G122600, Phvul.007G123700, Phvul.007G124200, Phvul.007G125900, Phvul.007G126300, Phvul.007G135500, Phvul.007G135800, Phvul.007G137800, Phvul.007G138400, Phvul.007G146500, Phvul.007G147100, Phvul.007G147300, Phvul.007G154800, Phvul.007G157000, Phvul.007G159900, Phvul.007G160800, Phvul.007G163100, Phvul.007G167200, Phvul.007G167800,
Phvul.007G168400, Phvul.007G168600, Phvul.007G168700, Phvul.007G170600, Phvul.007G173700, Phvul.007G174200, Phvul.007G175300, Phvul.007G176700, Phvul.007G177100, Phvul.007G178900, Phvul.007G184700, Phvul.007G187200, Phvul.007G187400, Phvul.007G190900, Phvul.007G194800, Phvul.007G195200, Phvul.007G197000, Phvul.007G197900, Phvul.007G200600, Phvul.007G201100, Phvul.007G201400, Phvul.007G202100, Phvul.007G203900, Phvul.007G205200, Phvul.007G206600,
Phvul.007G207600, Phvul.007G209600, Phvul.007G214300, Phvul.007G215400, Phvul.007G221500, Phvul.007G227500, Phvul.007G231700, Phvul.007G233200, Phvul.007G233300, Phvul.007G234400, Phvul.007G235300, Phvul.007G236300, Phvul.007G242700, Phvul.007G249700, Phvul.007G251500, Phvul.007G254700, Phvul.007G256200, Phvul.007G258300, Phvul.007G259800, Phvul.007G259900, Phvul.007G261200, Phvul.007G266000, Phvul.007G268400, Phvul.007G268700, Phvul.007G270300,
Phvul.007G272000, Phvul.007G279700, Phvul.007G280300, Phvul.007G281000, Phvul.007G281100, Phvul.008G000800, Phvul.008G000900, Phvul.008G001400, Phvul.008G002000, Phvul.008G003400, Phvul.008G003700, Phvul.008G013500, Phvul.008G015800, Phvul.008G017200, Phvul.008G023700, Phvul.008G026800, Phvul.008G029100, Phvul.008G030900, Phvul.008G037400, Phvul.008G038100, Phvul.008G038200, Phvul.008G040000, Phvul.008G041900, Phvul.008G044500, Phvul.008G050400,
Phvul.008G050800, Phvul.008G051600, Phvul.008G058000, Phvul.008G061200, Phvul.008G063900, Phvul.008G064100, Phvul.008G064300, Phvul.008G064900, Phvul.008G065000, Phvul.008G066500, Phvul.008G066700, Phvul.008G066800, Phvul.008G066900, Phvul.008G068700, Phvul.008G075500, Phvul.008G076600, Phvul.008G077000, Phvul.008G077700, Phvul.008G082000, Phvul.008G082400, Phvul.008G084200, Phvul.008G086900, Phvul.008G089900, Phvul.008G091600, Phvul.008G092700,
Phvul.008G092800, Phvul.008G098900, Phvul.008G104100, Phvul.008G111100, Phvul.008G111900, Phvul.008G114200, Phvul.008G114300, Phvul.008G115800, Phvul.008G116400, Phvul.008G117600, Phvul.008G118100, Phvul.008G120900, Phvul.008G121000, Phvul.008G127800, Phvul.008G128300, Phvul.008G128400, Phvul.008G128700, Phvul.008G130200, Phvul.008G131000, Phvul.008G132600, Phvul.008G133500, Phvul.008G135000, Phvul.008G138300, Phvul.008G140200, Phvul.008G140800,
Phvul.008G147900, Phvul.008G152500, Phvul.008G163100, Phvul.008G163600, Phvul.008G164200, Phvul.008G164300, Phvul.008G165100, Phvul.008G166300, Phvul.008G167000, Phvul.008G169400, Phvul.008G170700, Phvul.008G171500, Phvul.008G172200, Phvul.008G173700, Phvul.008G174700, Phvul.008G177400, Phvul.008G179200, Phvul.008G179500, Phvul.008G187700, Phvul.008G190500, Phvul.008G193100, Phvul.008G194500, Phvul.008G197700, Phvul.008G197800, Phvul.008G198400,
Phvul.008G198600, Phvul.008G198900, Phvul.008G199400, Phvul.008G202900, Phvul.008G207200, Phvul.008G213800, Phvul.008G214700, Phvul.008G215600, Phvul.008G218000, Phvul.008G219700, Phvul.008G221500, Phvul.008G222600, Phvul.008G225300, Phvul.008G226200, Phvul.008G231400, Phvul.008G233200, Phvul.008G233700, Phvul.008G239700, Phvul.008G242500, Phvul.008G242600, Phvul.008G242700, Phvul.008G243700, Phvul.008G251700, Phvul.008G253200, Phvul.008G256300,
Phvul.008G257100, Phvul.008G262100, Phvul.008G262600, Phvul.008G262700, Phvul.008G265000, Phvul.008G265600, Phvul.008G270700, Phvul.008G273900, Phvul.008G278200, Phvul.008G279600, Phvul.008G280200, Phvul.008G283100, Phvul.008G284500, Phvul.008G287200, Phvul.008G288400, Phvul.009G000100, Phvul.009G002200, Phvul.009G006700, Phvul.009G007600, Phvul.009G011700, Phvul.009G013100, Phvul.009G013400, Phvul.009G015100, Phvul.009G016100, Phvul.009G016600,
Phvul.009G017500, Phvul.009G018200, Phvul.009G018300, Phvul.009G018600, Phvul.009G028400, Phvul.009G029000, Phvul.009G029500, Phvul.009G031600, Phvul.009G034700, Phvul.009G038300, Phvul.009G040700, Phvul.009G041000, Phvul.009G042800, Phvul.009G044400, Phvul.009G044700, Phvul.009G047600, Phvul.009G049200, Phvul.009G054200, Phvul.009G055600, Phvul.009G055700, Phvul.009G065600, Phvul.009G068500, Phvul.009G069500, Phvul.009G074400, Phvul.009G075500,
Phvul.009G080600, Phvul.009G085300, Phvul.009G092200, Phvul.009G092800, Phvul.009G095800, Phvul.009G100300, Phvul.009G103100, Phvul.009G108000, Phvul.009G115100, Phvul.009G116300, Phvul.009G117600, Phvul.009G118900, Phvul.009G119700, Phvul.009G122700, Phvul.009G124700, Phvul.009G126500, Phvul.009G130000, Phvul.009G132900, Phvul.009G136800, Phvul.009G140200, Phvul.009G144300, Phvul.009G149900, Phvul.009G154700, Phvul.009G155800, Phvul.009G157600,
Phvul.009G162500, Phvul.009G171000, Phvul.009G172000, Phvul.009G172900, Phvul.009G174000, Phvul.009G175400, Phvul.009G177200, Phvul.009G177300, Phvul.009G177600, Phvul.009G178100, Phvul.009G179400, Phvul.009G180000, Phvul.009G180400, Phvul.009G185000, Phvul.009G185600, Phvul.009G189500, Phvul.009G193800, Phvul.009G195800, Phvul.009G201100, Phvul.009G209700, Phvul.009G211900, Phvul.009G216500, Phvul.009G221000, Phvul.009G221100, Phvul.009G224600,
Phvul.009G225200, Phvul.009G226200, Phvul.009G232400, Phvul.009G240700, Phvul.009G241900, Phvul.009G242600, Phvul.009G244000, Phvul.009G244100, Phvul.009G244600, Phvul.009G251600, Phvul.009G252400, Phvul.009G254000, Phvul.009G254300, Phvul.009G255300, Phvul.009G259600, Phvul.009G260600, Phvul.009G261000, Phvul.009G262600, Phvul.010G002100, Phvul.010G002500, Phvul.010G004900, Phvul.010G005800, Phvul.010G007300, Phvul.010G008200, Phvul.010G010400,
Phvul.010G011300, Phvul.010G013400, Phvul.010G013500, Phvul.010G015800, Phvul.010G018600, Phvul.010G021600, Phvul.010G026500, Phvul.010G027500, Phvul.010G027900, Phvul.010G029700, Phvul.010G031900, Phvul.010G032200, Phvul.010G032500, Phvul.010G033700, Phvul.010G035500, Phvul.010G039100, Phvul.010G047400, Phvul.010G047700, Phvul.010G047800, Phvul.010G048800, Phvul.010G052100, Phvul.010G055800, Phvul.010G057500, Phvul.010G057600, Phvul.010G057800,
Phvul.010G060200, Phvul.010G063100, Phvul.010G064700, Phvul.010G064800, Phvul.010G065800, Phvul.010G067700, Phvul.010G071400, Phvul.010G074600, Phvul.010G083100, Phvul.010G084100, Phvul.010G084300, Phvul.010G085300, Phvul.010G090400, Phvul.010G096200, Phvul.010G097300, Phvul.010G100400, Phvul.010G108000, Phvul.010G112400, Phvul.010G116200, Phvul.010G117500, Phvul.010G122000, Phvul.010G124700, Phvul.010G136400, Phvul.010G136500, Phvul.010G141400,
Phvul.010G142000, Phvul.010G142600, Phvul.010G142700, Phvul.010G155700, Phvul.010G156000, Phvul.010G161600, Phvul.010G161700, Phvul.011G001700, Phvul.011G003000, Phvul.011G004200, Phvul.011G005400, Phvul.011G005500, Phvul.011G006400, Phvul.011G007300, Phvul.011G008100, Phvul.011G009000, Phvul.011G010500, Phvul.011G013000, Phvul.011G015500, Phvul.011G016800, Phvul.011G021400, Phvul.011G033000, Phvul.011G035400, Phvul.011G036300, Phvul.011G038000,
Phvul.011G039700, Phvul.011G039800, Phvul.011G039900, Phvul.011G041500, Phvul.011G043000, Phvul.011G044100, Phvul.011G046300, Phvul.011G052100, Phvul.011G053100, Phvul.011G053200, Phvul.011G058800, Phvul.011G059000, Phvul.011G060100, Phvul.011G061700, Phvul.011G061900, Phvul.011G063400, Phvul.011G063500, Phvul.011G063600, Phvul.011G063800, Phvul.011G066300, Phvul.011G071300, Phvul.011G073200, Phvul.011G074400, Phvul.011G074700, Phvul.011G077400,
Phvul.011G080700, Phvul.011G081900, Phvul.011G083800, Phvul.011G090300, Phvul.011G090600, Phvul.011G092700, Phvul.011G095400, Phvul.011G095600, Phvul.011G099600, Phvul.011G100000, Phvul.011G102900, Phvul.011G105600, Phvul.011G106500, Phvul.011G107300, Phvul.011G115700, Phvul.011G120800, Phvul.011G121100, Phvul.011G121600, Phvul.011G121700, Phvul.011G121800, Phvul.011G121900, Phvul.011G122800, Phvul.011G125700, Phvul.011G129600, Phvul.011G131200,
Phvul.011G133600, Phvul.011G134800, Phvul.011G138300, Phvul.011G143000, Phvul.011G144100, Phvul.011G152400, Phvul.011G154500, Phvul.011G155300, Phvul.011G160800, Phvul.011G161900, Phvul.011G169000, Phvul.011G172800, Phvul.011G182400, Phvul.011G184600, Phvul.011G192000, Phvul.011G195000, Phvul.011G197900, Phvul.011G198000, Phvul.011G198100, Phvul.011G200100, Phvul.011G200600, Phvul.011G200800, Phvul.011G201100, Phvul.011G202100, Phvul.011G202300,
Phvul.011G202600, Phvul.011G202900, Phvul.011G207600, Phvul.011G207800, Phvul.011G209800, Phvul.011G210200, Phvul.L000800, Phvul.L005700, Phvul.L005800, Phvul.L007400

Regulon: Phvul.008G067300 targets
